# Tshz3
Organism: Rattus norvegicus (translated from human by orthology)
Evidence: text mining, prediction, high-throughput screens or automatic expansion of pathway diagrams; not curated as such by hand
Identifier: A0A8I6AA05

Text-mined or predicted regulation:
Transcription factors without a cited paper, each regulates transcription of Tshz3: A0A8I5ZMQ8, A6IHU9, Egr1, Esr1, Fos, Foxa1, Gata3, Prdm14, Runx1, Tal1, Tfap2c, Tp53, Zfp263 [PAZAR, DoRothEA confidence D]; Ets1 [ARACNe-GTEx, PAZAR, DoRothEA confidence D]; Mbd2, Myod1 [ReMap, DoRothEA confidence D]